Mismatch repair - Chryseobacterium sp. StRB126
KEGG pathway chz03430
Organism: Chryseobacterium sp. StRB126 (Prokaryotes > Bacteria > Bacteroidota > Chryseobacterium)
Derived from the reference map by orthology, which does not show that the pathway is active here.
Class: Genetic Information Processing > Replication and repair

DNA mismatch repair (MMR) is a highly conserved biological pathway that plays a key role in maintaining genomic stability. MMR corrects DNA mismatches generated during DNA replication, thereby preventing mutations from becoming permanent in dividing cells. MMR also suppresses homologous recombination and was recently shown to play a role in DNA damage signaling. Defects in MMR are associated with genome-wide instability, predisposition to certain types of cancer including HNPCC, resistance to certain chemotherapeutic agents, and abnormalities in meiosis and sterility in mammalian systems. The Escherichia coli MMR pathway has been extensively studied and is well characterized. In E. coli, the mismatch-activated MutS-MutL-ATP complex licenses MutH to incise the nearest unmethylated GATC sequence. UvrD and an exonuclease generate a gap. This gap is filled by pol III and DNA ligase. The GATC sites are then methylated by Dam. Several human MMR proteins have been identified based on their homology to E. coli MMR proteins. These include human homologs of MutS and MutL. Although E. coli MutS and MutL proteins are homodimers, human MutS and MutL homologs are heterodimers. The role of hemimethylated dGATC sites as a signal for strand discrimination is not conserved from E. coli to human. Human MMR is presumed to be nick-directed in vivo, and is thought to discriminate daughter and template strands using a strand-specific nick.

## Genes
CHSO_1297: DNA ligase (NAD+) [K01972; EC 6.5.1.2]
CHSO_1589: DNA polymerase III subunit alpha [K02337; EC 2.7.7.7]
CHSO_3156: DNA polymerase III subunit beta [K02338; EC 2.7.7.7]
holA (CHSO_1907): DNA polymerase III subunit delta [K02340; EC 2.7.7.7]
CHSO_3703: DNA polymerase III subunit delta' [K02341; EC 2.7.7.7]
dnaQ (CHSO_2842): DNA polymerase III subunit epsilon [K02342; EC 2.7.7.7]
CHSO_4101: DNA polymerase III subunit epsilon [K02342; EC 2.7.7.7]
dnaQ2 (CHSO_4815): DNA polymerase III subunit epsilon [K02342; EC 2.7.7.7]
dnaX (CHSO_2228): DNA polymerase III subunit gamma/tau [K02343; EC 2.7.7.7]
ssb4 (CHSO_2871): single-strand DNA-binding protein [K03111]
ssb (CHSO_2930): single-strand DNA-binding protein [K03111]
CHSO_0477: DNA mismatch repair protein MutS [K03555]
CHSO_0615: DNA mismatch repair protein MutL [K03572]
CHSO_1186: uvrd/rep helicase [K03657; EC 5.6.2.4]
CHSO_2895: UvrD/REP helicase [K03657; EC 5.6.2.4]
CHSO_4331: DNA adenine methylase [K06223; EC 2.1.1.72]
CHSO_3746: DNA mismatch repair protein MutS2 [K07456]
CHSO_0029: single-stranded-DNA-specific exonuclease [K07462; EC 3.1.-.-]
